XMP biosynthesis via de novo pathway in Panacagrimonas perspica

Class: Purine metabolism. Proteins placed by automatic annotation (unreviewed entries).

Sub-pathway: XMP from IMP
Step 1 of 1: IMP dehydrogenase (EC 1.1.1.205). Genes: guaB (DFR24_4284, A0A4S3K413)
  IMP + NAD(+) + H2O = XMP + NADH + H(+) [RHEA:11708]
